Phytoene biosynthesis in Corynebacterium mustelae

Class: Carotenoid biosynthesis. Proteins placed by automatic annotation (unreviewed entries).

Other members. Genes: crtB (CMUST_03150, A0A0G3GUY1)
